# Nucleotide metabolism > purines > ribonucleotide (RN) anabolism > aminoimidazole RN synthase

Organism: Saccharum spontaneum
Source: MapMan bin assignment (PLAZA 5.0)

Genes assigned to this bin (7):
- Sspon.07G0015670-3C
- Sspon.07G0024870-1B
- Sspon.07G0015670-1A
- Sspon.07G0024870-3D
- Sspon.07G0024870-2C
- Sspon.07G0015670-2B
- Sspon.07G0015670-4D

Identifier: 6.1.1.5
Parent bin: Nucleotide metabolism > purines > ribonucleotide (RN) anabolism
